EMBL GEMs Rhizobium flavum YW14: Fatty Acid Metabolism
Organism: Rhizobium flavum YW14
3 reactions.
The model file names no subsystems; reactions are grouped by the subsystem or pathway that their identifiers have in BiGG, VMH, KEGG or MetaCyc, so a group may be only a fragment of its pathway.

1. Fatty acid oxidation (octadecanoate) (FAO3)
   ATP + 9 CoA + 8 FAD + 8 H2O + 8 NAD+ + Octadecanoate (n-C18:0) -> 9 Acetyl-CoA + AMP + 8 FADH2 + 8 H+ + 8 NADH + Diphosphate  (cytosol)

2. FAS200
   3 H+ + Malonyl-CoA + 2 NADPH + Octadecanoate (n-C18:0) -> CO2 + CoA + H2O + 2 NADP+ + Arachidic acid  (cytosol)

3. PLCD
   H2O + Phosphatidyl 1D myo inositol -> 1,2-Diacyl-sn-glycerol (dihexadecanoyl, n-C16:0) + H+ + 1D-myo-Inositol 1-phosphate  (cytosol)